# VEGF signaling pathway - Bucephala clangula (common goldeneye)
KEGG pathway bcla04370
Organism: Bucephala clangula (common goldeneye) (Eukaryotes > Animals > Birds > Anseriformes)
The steps and any description are KEGG's general ones. This genome's genes are matched to them by orthology.
Only part of this genome's gene assignments is listed here.
Class: Environmental Information Processing > Signal transduction

[Interactions and regulation (reference wiring, genes placed by orthology)]
* KDR activates PLCG1/PLCG2/LOC308440723, SHC2, PXN, CDC42, PIK3CB group (PIK3CB, PIK3CA, PIK3CD, PIK3R2, PIK3R1, LOC308446889) and SRC.
* PLCG1/PLCG2/LOC308440723 activates PPP3CA group (PPP3CA, PPP3CB, PPP3CC, PPP3R1) and PLA2G4F group (PLA2G4F, PLA2G4A, LOC308444195, LOC308444293, LOC308444294, LOC308444346, LOC308444347, LOC308444348, LOC308445049) via Calcium cation.
* PLCG1/PLCG2/LOC308440723 activates PRKCA/PRKCB via Diacylglycerol.
* PRKCA/PRKCB activates RAF1.
* PRKCA/PRKCB activates SPHK1 by phosphorylation.
* SPHK1 acts indirectly on NRAS.
* NRAS activates RAF1.
* RAF1 activates MAP2K2 by phosphorylation.
* MAP2K2 activates MAPK1 by phosphorylation.
* MAPK1 activates PLA2G4F group.
* SRC activates PIK3CB group.
* PIK3CB group activates RAC2 and AKT1/AKT3 via Phosphatidylinositol-3,4,5-trisphosphate.
* AKT1/AKT3 inhibits CASP9 by phosphorylation.
* CDC42 activates MAPK11 group (MAPK11, MAPK12, MAPK13, MAPK14).

[Genes]
* PIK3CB (308447409): phosphatidylinositol-4,5-bisphosphate 3-kinase catalytic subunit alpha/beta/delta [K00922; EC 2.7.1.153]
* PIK3CA (308447446): phosphatidylinositol-4,5-bisphosphate 3-kinase catalytic subunit alpha/beta/delta [K00922; EC 2.7.1.153]
* PIK3CD (308452034): phosphatidylinositol-4,5-bisphosphate 3-kinase catalytic subunit alpha/beta/delta [K00922; EC 2.7.1.153]
* LOC308440723 (308440723): phosphatidylinositol phospholipase C, gamma-1 [K01116; EC 3.1.4.11]
* PLCG1 (308449967): phosphatidylinositol phospholipase C, gamma-1 [K01116; EC 3.1.4.11]
* LOC308446889 (308446889): phosphoinositide-3-kinase regulatory subunit alpha/beta/delta [K02649]
* PIK3R2 (308453398): phosphoinositide-3-kinase regulatory subunit alpha/beta/delta [K02649]
* PIK3R1 (308454916): phosphoinositide-3-kinase regulatory subunit alpha/beta/delta [K02649]
* PRKCA (308450791): classical protein kinase C alpha type [K02677; EC 2.7.11.13]
* PPP3CA (308442520): serine/threonine-protein phosphatase 2B catalytic subunit [K04348; EC 3.1.3.16]
* PPP3CB (308446339): serine/threonine-protein phosphatase 2B catalytic subunit [K04348; EC 3.1.3.16]
* PPP3CC (308453743): serine/threonine-protein phosphatase 2B catalytic subunit [K04348; EC 3.1.3.16]
* RAF1 (308447770): RAF proto-oncogene serine/threonine-protein kinase [K04366; EC 2.7.11.1]
* MAP2K2 (308453367): mitogen-activated protein kinase kinase 2 [K04369; EC 2.7.12.2]
* MAPK1 (308450665): mitogen-activated protein kinase 1/3 [K04371; EC 2.7.11.24]
* CDC42 (308452032): cell division control protein 42 [K04393]
* CASP9 (308451823): caspase 9 [K04399; EC 3.4.22.62]
* MAPK11 (308442020): p38 MAP kinase [K04441; EC 2.7.11.24]
* MAPK12 (308442021): p38 MAP kinase [K04441; EC 2.7.11.24]
* MAPK13 (308452598): p38 MAP kinase [K04441; EC 2.7.11.24]
* MAPK14 (308452785): p38 MAP kinase [K04441; EC 2.7.11.24]
* AKT1 (308444513): RAC serine/threonine-protein kinase [K04456; EC 2.7.11.1]
* AKT3 (308456898): RAC serine/threonine-protein kinase [K04456; EC 2.7.11.1]
* SPHK1 (308450796): sphingosine kinase [K04718; EC 2.7.1.91]
* KDR (308442562): kinase insert domain protein receptor [K05098; EC 2.7.10.1]
* SRC (308449992): tyrosine-protein kinase Src [K05704; EC 2.7.10.2]
* PXN (308450701): paxillin [K05760]
* PLCG2 (308448386): phosphatidylinositol phospholipase C, gamma-2 [K05859; EC 3.1.4.11]
* PPP3R1 (308457074): serine/threonine-protein phosphatase 2B regulatory subunit [K06268]
* NRAS (308452780): GTPase NRas [K07828]
* RAC2 (308441679): Ras-related C3 botulinum toxin substrate 2 [K07860]
* PTGS2 (308446740): prostaglandin-endoperoxide synthase 2 [K11987; EC 1.14.99.1]
* LOC308444195 (308444195): cytosolic phospholipase A2 [K16342; EC 3.1.1.4]
* PLA2G4F (308444292): cytosolic phospholipase A2 [K16342; EC 3.1.1.4]
* LOC308444293 (308444293): cytosolic phospholipase A2 [K16342; EC 3.1.1.4]
* LOC308444294 (308444294): cytosolic phospholipase A2 [K16342; EC 3.1.1.4]
* LOC308444346 (308444346): cytosolic phospholipase A2 [K16342; EC 3.1.1.4]
* LOC308444347 (308444347): cytosolic phospholipase A2 [K16342; EC 3.1.1.4]
* LOC308444348 (308444348): cytosolic phospholipase A2 [K16342; EC 3.1.1.4]
* LOC308445049 (308445049): cytosolic phospholipase A2 [K16342; EC 3.1.1.4]
* PLA2G4A (308446739): cytosolic phospholipase A2 [K16342; EC 3.1.1.4]
* SHC2 (308453322): SHC-transforming protein 2 [K17447]
* PRKCB (308449871): classical protein kinase C beta type [K19662; EC 2.7.11.13]
